Organism: Homo sapiens

Components:
1. PAX3 (Paired box protein Pax-3, UniProt P23760)
2. CC2D1B (Coiled-coil and C2 domain-containing protein 1B, UniProt Q5T0F9)
3. SKAP1 (Src kinase-associated phosphoprotein 1, UniProt Q86WV1)
4. SUGCT (Succinyl-CoA:glutarate CoA-transferase, UniProt Q9HAC7)

hu.MAP: huMAP3_06623.1
Evidence: machine learning method evidence used in automatic assertion (ECO:0008004)

Complex: Predicted complex CC2D1B-PAX3-SKAP1-SUGCT
Complex Portal accession: CPX-22003